Fatty acid biosynthesis - 'Nostoc azollae' 0708
KEGG pathway naz00061
Organism: 'Nostoc azollae' 0708 (Prokaryotes > Bacteria > Cyanobacteriota > Trichormus)
Genes are placed on KEGG's reference pathway by orthology. The organism may not use every step.
Only part of this genome's gene assignments is listed here.
Class: Metabolism > Lipid metabolism

Fatty acid biosynthesis, elongation (module M00083, complete in this genome):
Step 1: Acetyl-[acyl-carrier protein] + Malonyl-[acyl-carrier protein] => Acetoacetyl-[acp]. Reaction R04355.
Step 2: Acetoacetyl-[acp] <=> (3R)-3-Hydroxybutanoyl-[acyl-carrier protein]. (3R)-3-Hydroxybutanoyl-[acyl-carrier protein] + NADP+ <=> Acetoacetyl-[acp] + NADPH + H+ (R04533, EC 1.1.1.100). Catalysed by 3-oxoacyl-[acyl-carrier protein] reductase: Aazo_1105.
Step 3: (3R)-3-Hydroxybutanoyl-[acyl-carrier protein] <=> But-2-enoyl-[acyl-carrier protein]. (3R)-3-Hydroxybutanoyl-[acyl-carrier protein] <=> But-2-enoyl-[acyl-carrier protein] + H2O (R04428, EC 4.2.1.59). Catalysed by 3-hydroxyacyl-[acyl-carrier-protein] dehydratase: Aazo_3739.
Step 4: But-2-enoyl-[acyl-carrier protein] <=> Butyryl-[acp]. Butyryl-[acp] + NAD+ <=> But-2-enoyl-[acyl-carrier protein] + NADH + H+ (R04429, EC 1.3.1.9). Catalysed by enoyl-[acyl-carrier protein] reductase I: Aazo_1064. Alternatively: Butyryl-[acp] + NADP+ <=> But-2-enoyl-[acyl-carrier protein] + NADPH + H+ (R04430, EC 1.3.1.10). Catalysed by enoyl-[acyl-carrier protein] reductase I: Aazo_1064.
Step 5: Butyryl-[acp] + Malonyl-[acyl-carrier protein] => 3-Oxohexanoyl-[acp]. Reaction R04952.
Step 6: 3-Oxohexanoyl-[acp] <=> (3R)-3-Hydroxyhexanoyl-[acyl-carrier protein]. (3R)-3-Hydroxyhexanoyl-[acyl-carrier protein] + NADP+ <=> 3-Oxohexanoyl-[acp] + NADPH + H+ (R04953, EC 1.1.1.100). Catalysed by 3-oxoacyl-[acyl-carrier protein] reductase: Aazo_1105.
Step 7: (3R)-3-Hydroxyhexanoyl-[acyl-carrier protein] <=> trans-Hex-2-enoyl-[acp]. (3R)-3-Hydroxyhexanoyl-[acyl-carrier protein] <=> trans-Hex-2-enoyl-[acp] + H2O (R04954, EC 4.2.1.59). Catalysed by 3-hydroxyacyl-[acyl-carrier-protein] dehydratase: Aazo_3739.
Step 8: trans-Hex-2-enoyl-[acp] <=> Hexanoyl-[acp]. Hexanoyl-[acp] + NAD+ <=> trans-Hex-2-enoyl-[acp] + NADH + H+ (R04955, EC 1.3.1.9). Catalysed by enoyl-[acyl-carrier protein] reductase I: Aazo_1064. Alternatively: Hexanoyl-[acp] + NADP+ <=> trans-Hex-2-enoyl-[acp] + NADPH + H+ (R04956, EC 1.3.1.10). Catalysed by enoyl-[acyl-carrier protein] reductase I: Aazo_1064.
Step 9: Hexanoyl-[acp] + Malonyl-[acyl-carrier protein] => 3-Oxooctanoyl-[acp]. Reaction R04957.
Step 10: 3-Oxooctanoyl-[acp] <=> (3R)-3-Hydroxyoctanoyl-[acyl-carrier protein]. (3R)-3-Hydroxyoctanoyl-[acyl-carrier protein] + NADP+ <=> 3-Oxooctanoyl-[acp] + NADPH + H+ (R04536, EC 1.1.1.100). Catalysed by 3-oxoacyl-[acyl-carrier protein] reductase: Aazo_1105.
Step 11: (3R)-3-Hydroxyoctanoyl-[acyl-carrier protein] <=> trans-Oct-2-enoyl-[acp]. (3R)-3-Hydroxyoctanoyl-[acyl-carrier protein] <=> trans-Oct-2-enoyl-[acp] + H2O (R04537, EC 4.2.1.59). Catalysed by 3-hydroxyacyl-[acyl-carrier-protein] dehydratase: Aazo_3739.
Step 12: trans-Oct-2-enoyl-[acp] <=> Octanoyl-[acp]. Octanoyl-[acp] + NAD+ <=> trans-Oct-2-enoyl-[acp] + NADH + H+ (R04958, EC 1.3.1.9). Catalysed by enoyl-[acyl-carrier protein] reductase I: Aazo_1064. Alternatively: Octanoyl-[acp] + NADP+ <=> trans-Oct-2-enoyl-[acp] + NADPH + H+ (R04959, EC 1.3.1.10). Catalysed by enoyl-[acyl-carrier protein] reductase I: Aazo_1064.
Step 13: Octanoyl-[acp] + Malonyl-[acyl-carrier protein] => 3-Oxodecanoyl-[acp]. Reaction R04960.
Step 14: 3-Oxodecanoyl-[acp] <=> (3R)-3-Hydroxydecanoyl-[acyl-carrier protein]. (3R)-3-Hydroxydecanoyl-[acyl-carrier protein] + NADP+ <=> 3-Oxodecanoyl-[acp] + NADPH (R04534, EC 1.1.1.100). Catalysed by 3-oxoacyl-[acyl-carrier protein] reductase: Aazo_1105.
Step 15: (3R)-3-Hydroxydecanoyl-[acyl-carrier protein] <=> trans-Dec-2-enoyl-[acp]. (3R)-3-Hydroxydecanoyl-[acyl-carrier protein] <=> trans-Dec-2-enoyl-[acp] + H2O (R04535, EC 4.2.1.59). Catalysed by 3-hydroxyacyl-[acyl-carrier-protein] dehydratase: Aazo_3739.
Step 16: trans-Dec-2-enoyl-[acp] <=> Decanoyl-[acp]. Decanoyl-[acp] + NAD+ <=> trans-Dec-2-enoyl-[acp] + NADH + H+ (R04961, EC 1.3.1.9). Catalysed by enoyl-[acyl-carrier protein] reductase I: Aazo_1064. Alternatively: Decanoyl-[acp] + NADP+ <=> trans-Dec-2-enoyl-[acp] + NADPH + H+ (R04962, EC 1.3.1.10). Catalysed by enoyl-[acyl-carrier protein] reductase I: Aazo_1064.
Step 17: Decanoyl-[acp] + Malonyl-[acyl-carrier protein] => 3-Oxododecanoyl-[acp]. Reaction R04963.
Step 18: 3-Oxododecanoyl-[acp] <=> (3R)-3-Hydroxydodecanoyl-[acyl-carrier protein]. (3R)-3-Hydroxydodecanoyl-[acyl-carrier protein] + NADP+ <=> 3-Oxododecanoyl-[acp] + NADPH + H+ (R04964, EC 1.1.1.100). Catalysed by 3-oxoacyl-[acyl-carrier protein] reductase: Aazo_1105.
Step 19: (3R)-3-Hydroxydodecanoyl-[acyl-carrier protein] <=> trans-Dodec-2-enoyl-[acp]. (3R)-3-Hydroxydodecanoyl-[acyl-carrier protein] <=> trans-Dodec-2-enoyl-[acp] + H2O (R04965, EC 4.2.1.59). Catalysed by 3-hydroxyacyl-[acyl-carrier-protein] dehydratase: Aazo_3739.
Step 20: trans-Dodec-2-enoyl-[acp] <=> Dodecanoyl-[acyl-carrier protein]. Dodecanoyl-[acyl-carrier protein] + NAD+ <=> trans-Dodec-2-enoyl-[acp] + NADH + H+ (R04724, EC 1.3.1.9). Catalysed by enoyl-[acyl-carrier protein] reductase I: Aazo_1064. Alternatively: Dodecanoyl-[acyl-carrier protein] + NADP+ <=> trans-Dodec-2-enoyl-[acp] + NADPH + H+ (R04725, EC 1.3.1.10). Catalysed by enoyl-[acyl-carrier protein] reductase I: Aazo_1064.
Step 21: Dodecanoyl-[acyl-carrier protein] + Malonyl-[acyl-carrier protein] => 3-Oxotetradecanoyl-[acp]. Reaction R04726.
Step 22: 3-Oxotetradecanoyl-[acp] <=> (3R)-3-Hydroxytetradecanoyl-[acyl-carrier protein]. (3R)-3-Hydroxytetradecanoyl-[acyl-carrier protein] + NADP+ <=> 3-Oxotetradecanoyl-[acp] + NADPH + H+ (R04566, EC 1.1.1.100). Catalysed by 3-oxoacyl-[acyl-carrier protein] reductase: Aazo_1105.
Step 23: (3R)-3-Hydroxytetradecanoyl-[acyl-carrier protein] <=> trans-Tetradec-2-enoyl-[acp]. (3R)-3-Hydroxytetradecanoyl-[acyl-carrier protein] <=> trans-Tetradec-2-enoyl-[acp] + H2O (R04568, EC 4.2.1.59). Catalysed by 3-hydroxyacyl-[acyl-carrier-protein] dehydratase: Aazo_3739.
Step 24: trans-Tetradec-2-enoyl-[acp] <=> Tetradecanoyl-[acp]. Tetradecanoyl-[acp] + NAD+ <=> trans-Tetradec-2-enoyl-[acp] + NADH + H+ (R04966, EC 1.3.1.9). Catalysed by enoyl-[acyl-carrier protein] reductase I: Aazo_1064. Alternatively: Tetradecanoyl-[acp] + NADP+ <=> trans-Tetradec-2-enoyl-[acp] + NADPH + H+ (R04967, EC 1.3.1.10). Catalysed by enoyl-[acyl-carrier protein] reductase I: Aazo_1064.
Step 25: Tetradecanoyl-[acp] + Malonyl-[acyl-carrier protein] => 3-Oxohexadecanoyl-[acp]. Reaction R04968.
Step 26: 3-Oxohexadecanoyl-[acp] <=> (3R)-3-Hydroxypalmitoyl-[acyl-carrier protein]. (3R)-3-Hydroxypalmitoyl-[acyl-carrier protein] + NADP+ <=> 3-Oxohexadecanoyl-[acp] + NADPH + H+ (R04543, EC 1.1.1.100). Catalysed by 3-oxoacyl-[acyl-carrier protein] reductase: Aazo_1105.
Step 27: (3R)-3-Hydroxypalmitoyl-[acyl-carrier protein] <=> trans-Hexadec-2-enoyl-[acp]. (3R)-3-Hydroxypalmitoyl-[acyl-carrier protein] <=> trans-Hexadec-2-enoyl-[acp] + H2O (R04544, EC 4.2.1.59). Catalysed by 3-hydroxyacyl-[acyl-carrier-protein] dehydratase: Aazo_3739.
Step 28: trans-Hexadec-2-enoyl-[acp] <=> Hexadecanoyl-[acp]. Hexadecanoyl-[acp] + NAD+ <=> trans-Hexadec-2-enoyl-[acp] + NADH + H+ (R04969, EC 1.3.1.9). Catalysed by enoyl-[acyl-carrier protein] reductase I: Aazo_1064. Alternatively: Hexadecanoyl-[acp] + NADP+ <=> trans-Hexadec-2-enoyl-[acp] + NADPH + H+ (R04970, EC 1.3.1.10). Catalysed by enoyl-[acyl-carrier protein] reductase I: Aazo_1064.

Fatty acid biosynthesis, initiation (module M00082, complete in this genome):
Step 1: Acetyl-CoA <=> Malonyl-CoA. ATP + Acetyl-CoA + HCO3- <=> ADP + Orthophosphate + Malonyl-CoA (R00742, EC 6.4.1.2). Catalysed by acetyl-CoA carboxylase, biotin carboxylase subunit: Aazo_0051; acetyl-CoA carboxylase carboxyl transferase subunit alpha: Aazo_3369; acetyl-CoA carboxylase carboxyl transferase subunit beta: Aazo_0969; acetyl-CoA carboxylase biotin carboxyl carrier protein: Aazo_0809.
Step 2: Malonyl-CoA => Malonyl-[acyl-carrier protein]. Malonyl-CoA + Acyl-carrier protein <=> CoA + Malonyl-[acyl-carrier protein] (R01626, EC 2.3.1.39). Catalysed by [acyl-carrier-protein] S-malonyltransferase: Aazo_2015.
Step 3: From the substrate of step 1: Acetyl-CoA => Acetyl-[acyl-carrier protein]. Reaction R01624.
Step 4: Acetyl-[acyl-carrier protein] + Malonyl-[acyl-carrier protein] => Acetoacetyl-[acp]. Reaction R04355.
Alternative to steps 3-4: Acetyl-CoA + Malonyl-[acyl-carrier protein] => Acetoacetyl-[acp]. Acetyl-CoA + Malonyl-[acyl-carrier protein] <=> Acetoacetyl-[acp] + CoA + CO2 (R10707, EC 2.3.1.180). Catalysed by 3-oxoacyl-[acyl-carrier-protein] synthase III: Aazo_2016.

Further reactions:
Hexadecanoic acid => Palmitoyl-CoA. ATP + Hexadecanoic acid + CoA <=> AMP + Palmitoyl-CoA + Diphosphate (R01280, EC 6.2.1.3). Catalysed by long-chain-fatty-acid---CoA ligase: Aazo_1442.
3-Oxoacyl-[acyl-carrier protein] <=> (3R)-3-Hydroxyacyl-[acyl-carrier protein]. (3R)-3-Hydroxyacyl-[acyl-carrier protein] + NADP+ <=> 3-Oxoacyl-[acyl-carrier protein] + NADPH + H+ (R02767, EC 1.1.1.100). Catalysed by 3-oxoacyl-[acyl-carrier protein] reductase: Aazo_1105.
(3R)-3-Hydroxyacyl-[acyl-carrier protein] <=> trans-2,3-Dehydroacyl-[acyl-carrier protein]. (3R)-3-Hydroxyacyl-[acyl-carrier protein] <=> trans-2,3-Dehydroacyl-[acyl-carrier protein] + H2O (R10208, EC 4.2.1.59). Catalysed by 3-hydroxyacyl-[acyl-carrier-protein] dehydratase: Aazo_3739.
trans-2,3-Dehydroacyl-[acyl-carrier protein] <=> Acyl-[acyl-carrier protein]. Acyl-[acyl-carrier protein] + NAD+ <=> trans-2,3-Dehydroacyl-[acyl-carrier protein] + NADH + H+ (R01403, EC 1.3.1.9). Catalysed by enoyl-[acyl-carrier protein] reductase I: Aazo_1064.
trans-2,3-Dehydroacyl-[acyl-carrier protein] <=> Acyl-[acyl-carrier protein]. Acyl-[acyl-carrier protein] + NADP+ <=> trans-2,3-Dehydroacyl-[acyl-carrier protein] + NADPH + H+ (R01404, EC 1.3.1.10). Catalysed by enoyl-[acyl-carrier protein] reductase I: Aazo_1064.
3-Oxostearoyl-[acp] <=> (3R)-3-Hydroxyoctadecanoyl-[acyl-carrier protein]. 3-Oxostearoyl-[acp] + NADPH + H+ <=> (3R)-3-Hydroxyoctadecanoyl-[acyl-carrier protein] + NADP+ (R07763, EC 1.1.1.100). Catalysed by 3-oxoacyl-[acyl-carrier protein] reductase: Aazo_1105.
(3R)-3-Hydroxyoctadecanoyl-[acyl-carrier protein] <=> (2E)-Octadecenoyl-[acp]. (3R)-3-Hydroxyoctadecanoyl-[acyl-carrier protein] <=> (2E)-Octadecenoyl-[acp] + H2O (R07764, EC 2.3.1.-, 4.2.1.-). Catalysed by 3-hydroxyacyl-[acyl-carrier-protein] dehydratase: Aazo_3739.
(2E)-Octadecenoyl-[acp] <=> Octadecanoyl-[acyl-carrier protein]. (2E)-Octadecenoyl-[acp] + NADH + H+ <=> Octadecanoyl-[acyl-carrier protein] + NAD+ (R07765, EC 1.3.1.9). Catalysed by enoyl-[acyl-carrier protein] reductase I: Aazo_1064.
Long-chain fatty acid => Long-chain acyl-CoA. ATP + Long-chain fatty acid + CoA <=> AMP + Diphosphate + Long-chain acyl-CoA (R00390, EC 6.2.1.3). Catalysed by long-chain-fatty-acid---CoA ligase: Aazo_1442.

Modules complete in this genome:
beta-Oxidation, acyl-CoA synthesis (M00086)
Fatty acid biosynthesis, initiation (M00082)
Fatty acid biosynthesis, elongation (M00083)
